One subsystem of AGORA2 Bifidobacterium longum BXY01, a genome-scale metabolic model of Bifidobacterium longum BXY01, version 2.01: 4 reactions and 7 genes.

1. Acetoacetyl Coenzyme A:Acetate Coa-Transferase, EC 6.2.1.16
   Acetoacetate + ATP + CoA → Acetoacetyl-CoA + AMP + Diphosphate  (cytosol)
   Genes: (Bifidobacterium_longum_BXY01__.RAST.CDS.940 or Bifidobacterium_longum_BXY01__.RAST.CDS.435 or Bifidobacterium_longum_BXY01__.RAST.CDS.1164 or Bifidobacterium_longum_BXY01__.RAST.CDS.1638) and unknown gene

2. 2-Oxobutanoate formate lyase, EC 2.3.1.54
   2-Oxobutanoate + CoA → Formate + Propanoyl-CoA  (cytosol)
   Genes: Bifidobacterium_longum_BXY01__.RAST.CDS.824

3. Phosphate acetyltransferase, EC 2.3.1.8
   phosphate + Propanoyl-CoA → CoA + Propanoyl phosphate  (cytosol)
   Genes: Bifidobacterium_longum_BXY01__.RAST.CDS.804

4. Propionate kinase, EC 2.7.2.1
   ADP + Propanoyl phosphate ⇌ ATP + Propionate  (cytosol)
   Genes: Bifidobacterium_longum_BXY01__.RAST.CDS.803

Genes: Bifidobacterium_longum_BXY01__.RAST.CDS.940, Bifidobacterium_longum_BXY01__.RAST.CDS.435, Bifidobacterium_longum_BXY01__.RAST.CDS.1164, Bifidobacterium_longum_BXY01__.RAST.CDS.1638, Bifidobacterium_longum_BXY01__.RAST.CDS.824, Bifidobacterium_longum_BXY01__.RAST.CDS.803, Bifidobacterium_longum_BXY01__.RAST.CDS.804

Subsystem: Propanoate metabolism